One subsystem of EMBL GEMs Micromonospora rifamycinica DSM 44983, a genome-scale metabolic model of Micromonospora rifamycinica DSM 44983: 22 reactions and 22 genes.
The model file names no subsystems; reactions are grouped by the subsystem or pathway that their identifiers have in BiGG, VMH, KEGG or MetaCyc, so a group may be only a fragment of its pathway.

- L-Aspartate + GTP + IMP -> N6-(1,2-Dicarboxyethyl)-AMP + GDP + 2 H+ + Phosphate in the cytosol. Adenylosuccinate synthase (EC 6.3.4.4), encoded by WP_067303264.1 or WP_067310033.1.
- N6-(1,2-Dicarboxyethyl)-AMP <-> AMP + Fumarate in the cytosol. Adenylsuccinate lyase (EC 4.3.2.2), encoded by WP_067303398.1.
- (S)-2-[5-Amino-1-(5-phospho-D-ribosyl)imidazole-4-carboxamido]succinate <-> 5-Amino-1-(5-Phospho-D-ribosyl)imidazole-4-carboxamide + Fumarate in the cytosol. Adenylosuccinate lyase (EC 4.3.2.2), encoded by WP_067303398.1.
- 10-Formyltetrahydrofolate + 5-Amino-1-(5-Phospho-D-ribosyl)imidazole-4-carboxamide <-> 5-Formamido-1-(5-phospho-D-ribosyl)imidazole-4-carboxamide + 5,6,7,8-Tetrahydrofolate in the cytosol. Phosphoribosylaminoimidazolecarboxamide formyltransferase (EC 2.1.2.3), encoded by WP_089004154.1.
- H2O + IMP <-> 5-Formamido-1-(5-phospho-D-ribosyl)imidazole-4-carboxamide in the cytosol. IMP cyclohydrolase (EC 3.5.4.10), encoded by WP_089004154.1.
- 10-Formyltetrahydrofolate + N1-(5-Phospho-D-ribosyl)glycinamide <-> N2-Formyl-N1-(5-phospho-D-ribosyl)glycinamide + H+ + 5,6,7,8-Tetrahydrofolate in the cytosol. Phosphoribosylglycinamide formyltransferase (EC 2.1.2.2), encoded by WP_067312415.1.
- ATP + N2-Formyl-N1-(5-phospho-D-ribosyl)glycinamide + L-Glutamine + H2O -> ADP + 2-(Formamido)-N1-(5-phospho-D-ribosyl)acetamidine + L-Glutamate + H+ + Phosphate in the cytosol. Phosphoribosylformylglycinamidine synthase (EC 6.3.5.3), no gene assigned.
- ATP + 2-(Formamido)-N1-(5-phospho-D-ribosyl)acetamidine -> ADP + 5-amino-1-(5-phospho-D-ribosyl)imidazole + 2 H+ + Phosphate in the cytosol. Phosphoribosylaminoimidazole synthase (EC 6.3.3.1), encoded by WP_067303311.1.
- L-Aspartate + Carbamoyl phosphate -> N-Carbamoyl-L-aspartate + H+ + Phosphate in the cytosol. Aspartate carbamoyltransferase (EC 2.1.3.2), encoded by WP_067309474.1.
- (S)-Dihydroorotate + H2O <-> N-Carbamoyl-L-aspartate + H+ in the cytosol. Dihydroorotase (EC 3.5.2.3), encoded by WP_067309471.1.
- ATP + L-Glutamine + H2O + UTP -> ADP + CTP + L-Glutamate + 2 H+ + Phosphate in the cytosol. CTP synthase (glutamine) (EC 6.3.4.2), encoded by WP_067315066.1.
- (S)-Dihydroorotate + Ubiquinone-8 -> Orotate + Ubiquinol-8 in the cytosol. Dihydoorotic acid dehydrogenase (quinone8), encoded by WP_067309510.1.
- Orotidine 5'-phosphate + Diphosphate <-> Orotate + 5-Phospho-alpha-D-ribose 1-diphosphate in the cytosol. Orotate phosphoribosyltransferase (EC 2.4.2.10), encoded by WP_067309992.1.
- L-Glutamine + H2O + 5-Phospho-alpha-D-ribose 1-diphosphate -> L-Glutamate + Diphosphate + 5-Phospho-beta-D-ribosylamine in the cytosol. Glutamine phosphoribosyldiphosphate amidotransferase (EC 2.4.2.14), encoded by WP_067301742.1 or WP_067303309.1.
- ATP + Glycine + 5-Phospho-beta-D-ribosylamine <-> ADP + N1-(5-Phospho-D-ribosyl)glycinamide + H+ + Phosphate in the cytosol. Phosphoribosylglycinamide synthase (EC 6.3.4.13), encoded by WP_067303243.1.
- (S)-Dihydroorotate + Menaquinone 8 -> Menaquinol 8 + Orotate in the cytosol. Dihydroorotic acid (menaquinone-8), encoded by WP_067309510.1.
- (S)-Dihydroorotate + O2 -> Hydrogen peroxide + Orotate in the cytosol. Dihydoorotic acid dehydrogenase  irreversible (EC 1.3.99.11), encoded by WP_067309510.1.
- H2O + IMP + Nicotinamide adenine dinucleotide -> H+ + Nicotinamide adenine dinucleotide - reduced + Xanthosine 5'-phosphate in the cytosol. IMP dehydrogenase (EC 1.1.1.205), encoded by WP_067303072.1 or (WP_067302928.1 and WP_067309723.1 and WP_067309727.1).
- ATP + Ammonium + Xanthosine 5'-phosphate -> AMP + GMP + 2 H+ + Diphosphate in the cytosol. GMP synthase (EC 6.3.5.2), encoded by WP_067313164.1.
- ATP + L-Glutamine + H2O + Xanthosine 5'-phosphate -> AMP + L-Glutamate + GMP + 2 H+ + Diphosphate in the cytosol. GMP synthase (EC 6.3.5.2), encoded by WP_067309739.1 or WP_067313164.1.
- H+ + Orotidine 5'-phosphate -> CO2 + UMP in the cytosol. Orotidine-5'-phosphate decarboxylase (EC 4.1.1.23), encoded by WP_067309451.1.
- 5-amino-1-(5-phospho-D-ribosyl)imidazole-4-carboxylate + L-Aspartate + ATP -> (S)-2-[5-Amino-1-(5-phospho-D-ribosyl)imidazole-4-carboxamido]succinate + ADP + H+ + Phosphate in the cytosol. Phosphoribosylaminoimidazolesuccinocarboxamide synthase (EC 6.3.2.6), encoded by WP_067314126.1.

Subsystem: Purine and Pyrimidine Biosynthesis